Pathway: Ribosome biogenesis in eukaryotes - Salvelinus sp. IW2-2015 (Arctic char)
KEGG pathway salp03008
Organism: Salvelinus sp. IW2-2015 (Arctic char) (Eukaryotes > Animals > Fishes > other Teleostei)
The steps and any description are KEGG's general ones. This genome's genes are matched to them by orthology.
Class: Genetic Information Processing > Translation

## Genes
112076326: large subunit 5.8S ribosomal RNA [K01986]
111952800: casein kinase II subunit alpha' isoform X1 [K03097; EC 2.7.11.1]
zgc:86598 (111955047): casein kinase II subunit alpha [K03097; EC 2.7.11.1]
111955698: casein kinase II subunit alpha [K03097; EC 2.7.11.1]
111962014: casein kinase II subunit alpha [K03097; EC 2.7.11.1]
111962276: casein kinase II subunit alpha' isoform X1 [K03097; EC 2.7.11.1]
111970478: casein kinase II subunit alpha [K03097; EC 2.7.11.1]
111961304: translation initiation factor 6 [K03264]
eif6 (111969643): translation initiation factor 6 [K03264]
pop5 (111958194): ribonuclease P/MRP protein subunit POP5 [K03537; EC 3.1.26.5]
pop4 (111975119): ribonuclease P protein subunit p29 isoform X1 [K03538; EC 3.1.26.5]
111967772: ribonuclease P protein subunit p30 [K03539; EC 3.1.26.5]
111967773: ribonuclease P protein subunit p30 isoform X1 [K03539; EC 3.1.26.5]
111977873: ribonuclease P protein subunit p30 [K03539; EC 3.1.26.5]
drosha (111973126): ribonuclease 3 [K03685; EC 3.1.26.3]
gtpbp4 (111956587): nucleolar GTP-binding protein [K06943]
riok1 (111979588): serine/threonine-protein kinase RIO1 [K07178; EC 2.7.11.1]
riok2 (111957911): serine/threonine-protein kinase RIO2 isoform X1 [K07179; EC 2.7.11.1]
ran (111965742): GTP-binding nuclear protein Ran [K07936]
111967497: GTP-binding nuclear protein Ran [K07936]
111971644: GTP-binding nuclear protein Ran [K07936]
112068274: GTP-binding nuclear protein Ran-like [K07936]
rcl1 (111961257): RNA 3'-terminal phosphate cyclase-like protein [K11108]
111950795: H/ACA ribonucleoprotein complex subunit 4 [K11131; EC 5.4.99.-]
dkc1 (111964144): H/ACA ribonucleoprotein complex subunit 4 [K11131; EC 5.4.99.-]
nob1 (112078943): RNA-binding protein NOB1 [K11883]
xrn1 (111956514): 5'-3' exoribonuclease 1 isoform X1 [K12618; EC 3.1.13.-]
xrn2 (111954157): 5'-3' exoribonuclease 2 isoform X1 [K12619; EC 3.1.13.-]
111972653: 5'-3' exoribonuclease 2 [K12619; EC 3.1.13.-]
snu13b (111967958): NHP2-like protein 1 [K12845]
111977412: NHP2-like protein 1 [K12845]
112080026: NHP2-like protein 1 [K12845]
rexo2 (111951058): oligoribonuclease [K13288; EC 3.1.-.-]
111950324: nuclear RNA export factor 1 isoform X1 [K14284]
111964181: nuclear RNA export factor 1 isoform X1 [K14284]
nxt2 (111965991): NTF2-related export protein 2 [K14285]
112072524: NTF2-related export protein 2-like [K14285]
xpo1 (111958584): exportin-1 [K14290]
111982445: exportin-1 [K14290]
111956518: small nucleolar RNA U3 [K14483]
nat10 (111952277): N-acetyltransferase 10 [K14521; EC 2.3.1.-]
112072762: ribonuclease P protein subunit p38-like [K14523; EC 3.1.26.5]
112074713: ribonuclease P protein subunit p38-like [K14523; EC 3.1.26.5]
111973728: uncharacterized protein LOC111973728 [K14525; EC 3.1.26.5]
112069898: ribonuclease P protein subunit p25-like [K14525; EC 3.1.26.5]
112071847: uncharacterized protein LOC112071847 [K14525; EC 3.1.26.5]
rpp25l (112077700): LOW QUALITY PROTEIN: ribonuclease P protein subunit p25-like protein [K14525; EC 3.1.26.5]
112069795: ribonuclease P protein subunit p20-like isoform X1 [K14527; EC 3.1.26.5]
pop7 (112072787): ribonuclease P protein subunit p20 isoform X1 [K14527; EC 3.1.26.5]
rpp40 (111979811): ribonuclease P protein subunit p40 [K14530; EC 3.1.26.5]
112078629: ribosome assembly protein 1 [K14536; EC 3.6.5.-]
gnl2 (111959174): nuclear GTP-binding protein [K14537]
112080994: nuclear GTP-binding protein [K14537]
111968074: guanine nucleotide-binding protein-like 3 [K14538]
111952624: large subunit GTPase 1 [K14539; EC 3.6.1.-]
lsg1 (111975724): large subunit GTPase 1 [K14539; EC 3.6.1.-]
nol6 (111974240): U3 small nucleolar RNA-associated protein 22 [K14544]
rrp7a (112069350): ribosomal RNA-processing protein 7 [K14545]
wdr43 (111969186): U3 small nucleolar RNA-associated protein 5 [K14546]
112068075: U3 small nucleolar RNA-associated protein 5 [K14546]
111952780: U3 small nucleolar RNA-associated protein 4 [K14548]
utp4 (111962328): U3 small nucleolar RNA-associated protein 4 [K14548]
utp15 (111974019): U3 small nucleolar RNA-associated protein 15 [K14549]
heatr1 (111967732): U3 small nucleolar RNA-associated protein 10 [K14550]
wdr36 (111961324): U3 small nucleolar RNA-associated protein 21 [K14554]
tbl3 (112079230): U3 small nucleolar RNA-associated protein 13 [K14555]
wdr3 (111959589): U3 small nucleolar RNA-associated protein 12 [K14556]
utp6 (111981848): U3 small nucleolar RNA-associated protein 6 [K14557]
111974420: LOW QUALITY PROTEIN: U3 small nucleolar ribonucleoprotein protein MPP10-like [K14559]
112080889: U3 small nucleolar ribonucleoprotein protein MPP10-like [K14559]
imp3 (111956951): U3 small nucleolar ribonucleoprotein protein IMP3 [K14560]
111964914: rRNA 2'-O-methyltransferase fibrillarin [K14563; EC 2.1.1.-]
nop58 (112078853): nucleolar protein 58 [K14565]
fcf1 (111968744): U3 small nucleolar RNA-associated protein 24 [K14566]
si:dkey-251i10.3 (111964286): U3 small nucleolar RNA-associated protein 14 [K14567]
emg1 (111978624): ribosomal RNA small subunit methyltransferase NEP1 [K14568; EC 2.1.1.260]
112073656: ribosomal RNA small subunit methyltransferase NEP1-like [K14568; EC 2.1.1.260]
bms1 (111958808): ribosome biogenesis protein BMS1 [K14569]
111964643: ribosome biogenesis protein BMS1 [K14569]
111973670: RNA exonuclease 1 homolog isoform X1 [K14570; EC 3.1.-.-]
rbm28 (111952559): nucleolar protein 4 [K14573]
111949869: ribosome maturation protein SBDS [K14574]
afg2a (111967550): ATPase family gene 2 protein homolog A [K14575]
ak6 (112068938): adenylate kinase isoenzyme 6 [K18532; EC 2.7.4.3]
